Organism: Pueribacillus theae. Proteins placed by automatic annotation (unreviewed entries).

Member: triose-phosphate isomerase (EC 5.3.1.1). Genes: tpiA (DCC39_04940, A0A2U1K5U9)
  D-glyceraldehyde 3-phosphate = dihydroxyacetone phosphate [RHEA:18585]
Member: phosphoenolpyruvate carboxykinase (ATP) (EC 4.1.1.49). Genes: pckA (DCC39_15180, A0A2U1JSV0)
  oxaloacetate + ATP = phosphoenolpyruvate + ADP + CO2 [RHEA:18617]

Pathway: gluconeogenesis (carbohydrate biosynthesis) in Pueribacillus theae.
